A KEGG organism pathway
Organism: Mucilaginibacter mali (Prokaryotes > Bacteria > Bacteroidota > Mucilaginibacter)
Derived from the reference map by orthology, which does not show that the pathway is active here.

## Reaction sequence 1
(1) Pimeloyl-[acyl-carrier protein] => 8-Amino-7-oxononanoate. Pimeloyl-[acyl-carrier protein] + L-Alanine <=> 8-Amino-7-oxononanoate + Acyl-carrier protein + CO2 (R10124, EC 2.3.1.47). Catalysed by 8-amino-7-oxononanoate synthase: HQ865_04030, HQ865_14440, HQ865_25430.
(2) New starting compound: Pimeloyl-CoA => 8-Amino-7-oxononanoate. Pimeloyl-CoA + L-Alanine <=> 8-Amino-7-oxononanoate + CoA + CO2 (R03210, EC 2.3.1.47). Catalysed by 8-amino-7-oxononanoate synthase: HQ865_04030, HQ865_14440, HQ865_25430.
(3) 8-Amino-7-oxononanoate => 7,8-Diaminononanoate. S-Adenosyl-L-methionine + 8-Amino-7-oxononanoate <=> S-Adenosyl-4-methylthio-2-oxobutanoate + 7,8-Diaminononanoate (R03231, EC 2.6.1.62). Catalysed by adenosylmethionine---8-amino-7-oxononanoate aminotransferase: bioA (HQ865_14200).
(4) 7,8-Diaminononanoate => Dethiobiotin. ATP + 7,8-Diaminononanoate + CO2 <=> ADP + Orthophosphate + Dethiobiotin (R03182, EC 6.3.3.3). Catalysed by dethiobiotin synthetase: bioD (HQ865_04035).
(5) Dethiobiotin => Biotin. Dethiobiotin + Sulfur donor + 2 S-Adenosyl-L-methionine + 2 e- + 2 H+ <=> Biotin + 2 L-Methionine + 2 5'-Deoxyadenosine (R01078, EC 2.8.1.6). Catalysed by biotin synthase: bioB (HQ865_08655).

## Reaction sequence 2 (genes listed for only part of it)
(1) Malonyl-[acyl-carrier protein] => Malonyl-[acp] methyl ester. Reaction R09543. No gene is listed for this step.
(2) Malonyl-[acp] methyl ester => 3-Ketoglutaryl-[acp] methyl ester. Malonyl-[acp] methyl ester + Malonyl-[acyl-carrier protein] <=> 3-Ketoglutaryl-[acp] methyl ester + CO2 + Acyl-carrier protein (R10115, EC 2.3.1.179, 2.3.1.41). Catalysed by 3-oxoacyl-[acyl-carrier-protein] synthase I: HQ865_21030; 3-oxoacyl-[acyl-carrier-protein] synthase II: fabF (HQ865_19425), HQ865_21020, fabF (HQ865_22210).
(3) 3-Ketoglutaryl-[acp] methyl ester => 3-Hydroxyglutaryl-[acp] methyl ester. 3-Ketoglutaryl-[acp] methyl ester + NADPH + H+ <=> 3-Hydroxyglutaryl-[acp] methyl ester + NADP+ (R10116, EC 1.1.1.100). Catalysed by 3-oxoacyl-[acyl-carrier protein] reductase: fabG (HQ865_02450), HQ865_09960, HQ865_17745, fabG (HQ865_21040), HQ865_22190.
(4) 3-Hydroxyglutaryl-[acp] methyl ester => Enoylglutaryl-[acp] methyl ester. 3-Hydroxyglutaryl-[acp] methyl ester <=> Enoylglutaryl-[acp] methyl ester + H2O (R10117, EC 4.2.1.59). Catalysed by 3-hydroxyacyl-[acyl-carrier-protein] dehydratase: HQ865_21005, HQ865_23790.
(5) Enoylglutaryl-[acp] methyl ester => Glutaryl-[acp] methyl ester. Enoylglutaryl-[acp] methyl ester + NADPH + H+ <=> Glutaryl-[acp] methyl ester + NADP+ (R10118, EC 1.3.1.10). Catalysed by enoyl-[acyl-carrier protein] reductase I: HQ865_05480.
(6) Glutaryl-[acp] methyl ester => 3-Ketopimeloyl-[acp] methyl ester. Glutaryl-[acp] methyl ester + Malonyl-[acyl-carrier protein] <=> 3-Ketopimeloyl-[acp] methyl ester + CO2 + Acyl-carrier protein (R10119, EC 2.3.1.179, 2.3.1.41). Catalysed by 3-oxoacyl-[acyl-carrier-protein] synthase I: HQ865_21030; 3-oxoacyl-[acyl-carrier-protein] synthase II: fabF, HQ865_21020.
(7) 3-Ketopimeloyl-[acp] methyl ester => 3-Hydroxypimeloyl-[acp] methyl ester. 3-Ketopimeloyl-[acp] methyl ester + NADPH + H+ <=> 3-Hydroxypimeloyl-[acp] methyl ester + NADP+ (R10120, EC 1.1.1.100). Catalysed by 3-oxoacyl-[acyl-carrier protein] reductase: fabG, HQ865_09960, HQ865_17745, HQ865_22190.
(8) 3-Hydroxypimeloyl-[acp] methyl ester => Enoylpimeloyl-[acp] methyl ester. 3-Hydroxypimeloyl-[acp] methyl ester <=> Enoylpimeloyl-[acp] methyl ester + H2O (R10121, EC 4.2.1.59). Catalysed by 3-hydroxyacyl-[acyl-carrier-protein] dehydratase: HQ865_21005, HQ865_23790.
(9) Enoylpimeloyl-[acp] methyl ester => Pimeloyl-[acyl-carrier protein] methyl ester. Enoylpimeloyl-[acp] methyl ester + NADPH + H+ <=> Pimeloyl-[acyl-carrier protein] methyl ester + NADP+ (R10122, EC 1.3.1.10). Catalysed by enoyl-[acyl-carrier protein] reductase I: HQ865_05480.
(10) Pimeloyl-[acyl-carrier protein] methyl ester => Pimeloyl-[acyl-carrier protein]. Reaction R09725. No gene is listed for this step.

## Further reactions
  8-Amino-7-(carboxyamino)nonanoate => Dethiobiotin. 8-Amino-7-(carboxyamino)nonanoate + ATP <=> Dethiobiotin + ADP + Orthophosphate (R12934, EC 6.3.3.3). Catalysed by dethiobiotin synthetase: bioD.
  Biotin => Biotinyl-5'-AMP. ATP + Biotin <=> Diphosphate + Biotinyl-5'-AMP (R01074, EC 6.3.4.15). Catalysed by BirA family transcriptional regulator, biotin operon repressor / biotin---[acetyl-CoA-carboxylase] ligase: HQ865_24525.
  Biotinyl-5'-AMP => Holo-[carboxylase]. Biotinyl-5'-AMP + Apo-[carboxylase] <=> AMP + Holo-[carboxylase] (R05145, EC 6.3.4.15). Catalysed by BirA family transcriptional regulator, biotin operon repressor / biotin---[acetyl-CoA-carboxylase] ligase: HQ865_24525.

This pathway is Biotin metabolism - Mucilaginibacter mali.
KEGG pathway mmab00780
Class: Metabolism > Metabolism of cofactors and vitamins

Biotin (vitamin H or vitamin B7) is the essential cofactor of biotin-dependent carboxylases, such as pyruvate carboxylase and acetyl-CoA carboxylase. Mammals cannot synthesize biotin, while in bacteria, fungi, and plants it is synthesized from pimelate thioester through different pathways. In E. coli and many organisms, pimelate thioester is derived from malonyl-ACP. The pathway starts with the methylation to malonyl-ACP methyl ester, followed by the fatty acid chain elongation cycle to form pimeloyl-ACP methyl ester, which is then demethylated to form pimeloyl-ACP. Pimeloyl-ACP is converted to biotin through the final four steps in the biotin bicyclic ring assembly, which are conserved among biotin-producing organisms. In B. subtilis, biotin is derived from pimeloyl-ACP formed by oxidative cleavage of long-chain acyl-ACPs. Some bacteria synthesize biotin from pimeloyl-CoA derived from pimelate. Biotin is covalently attached to biotin-dependent carboxylase by biotin protein ligase, also known as holocarboxylase synthase in mammals, to form an active holocarboxylase. After degradation of the biotinylated carboxylase into biocytin, it is further degraded by biotinidase to release free biotin, which is recycled in holocarboxylase synthesis. Biotin is catabolized by beta-oxidation of the valeric acid side chain or oxidation of sulfur in the heterocyclic ring.

## Modules complete in this genome
  Biotin biosynthesis, pimeloyl-ACP/CoA => biotin (M00123)
